A KEGG organism pathway
Organism: Bacteroides mucinivorans CG01
Derived from the reference map by orthology, which does not show that the pathway is active here.
Only part of this genome's gene assignments is listed here.

## Reactions
- Globotriaosylceramide => Lactosylceramide. H2O + Globotriaosylceramide <=> D-Galactose + Lactosylceramide (R05961, EC 3.2.1.22). Catalysed by alpha-galactosidase: VCM39_01855.

The pathway described above: Glycosphingolipid biosynthesis - globo and isoglobo series - Bacteroides mucinivorans CG01
KEGG pathway bmuc00603
Class: Metabolism > Glycan biosynthesis and metabolism
